Organism: Marchantia polymorpha
Source: MapMan bin assignment (PLAZA 5.0)

Genes assigned to this bin (2):
- Mapoly0054s0044
- Mapoly0015s0154

MapMan bin: Protein biosynthesis > ribosome biogenesis > large ribosomal subunit (LSU) > LSU proteome > component RPL13a
Identifier: 17.1.2.1.14
Parent bin: Protein biosynthesis > ribosome biogenesis > large ribosomal subunit (LSU) > LSU proteome
